Organism: Sphingomonas rhizophila. Proteins placed by automatic annotation (unreviewed entries).

Member: tRNA (guanine(46)-N(7))-methyltransferase (EC 2.1.1.33). Genes: trmB (H9L12_02110, A0A7G9SC58)
  guanosine(46) in tRNA + S-adenosyl-L-methionine = N(7)-methylguanosine(46) in tRNA + S-adenosyl-L-homocysteine [RHEA:42708]

Pathway: N(7)-methylguanine-tRNA biosynthesis (trna modification) in Sphingomonas rhizophila.
